D-myo-inositol (1,4,5)-trisphosphate biosynthesis

Organism: Oryza punctata
Source: OpunctataCyc enzyme list, placed on PMN pathways by enzyme name (computationally predicted pathway/genome database)

Steps:
1. a CDP-diacylglycerol + myo-inositol => a 1-phosphatidyl-1D-myo-inositol + CMP + H+ (EC 2.7.8.11; 2.7.8.11-RXN)
   enzyme: phosphatidylinositol synthase, encoded by OPUNC02G01310, OPUNC06G14260
2. a 1-phosphatidyl-1D-myo-inositol + ATP => a 1-phosphatidyl-1D-myo-inositol 4-phosphate + ADP + H+ (EC 2.7.1.67; 1-PHOSPHATIDYLINOSITOL-KINASE-RXN)
   enzyme: phosphatidylinositol 4-kinase, encoded by OPUNC08G16810, OPUNC09G12300, OPUNC02G11400, OPUNC11G06350, OPUNC03G28810, OPUNC04G26440, OPUNC05G25440, OPUNC01G08350, OPUNC06G12960, OPUNC01G10670
3. a 1-phosphatidyl-1D-myo-inositol 4-phosphate + ATP => a 1-phosphatidyl-1D-myo-inositol 4,5-bisphosphate + ADP + H+ (EC 2.7.1.68; 2.7.1.68-RXN)
   enzyme: phosphatidylinositol 4 phosphate 5 kinase, encoded by OPUNC08G15530, OPUNC09G17520, OPUNC10G17260, OPUNC02G34920, OPUNC12G02430, OPUNC03G10950, OPUNC03G17060, OPUNC03G28230, OPUNC03G28450, OPUNC07G23490
4. a 1-phosphatidyl-1D-myo-inositol 5-phosphate + ATP => a 1-phosphatidyl-1D-myo-inositol 4,5-bisphosphate + ADP + H+ (EC 2.7.1.149; 2.7.1.149-RXN)
   no enzyme is linked to this step in the database
5. a 1-phosphatidyl-1D-myo-inositol 4,5-bisphosphate + H2O => a 1,2-diacyl-sn-glycerol + D-myo-inositol (1,4,5)-trisphosphate + H+ (EC 3.1.4.11; 3.1.4.11-RXN)
   enzyme: 1-phosphatidylinositol-4,5-bisphosphate phosphodiesterase, encoded by OPUNC03G12950, OPUNC12G14230, OPUNC05G01870, OPUNC07G25820
   follows step 3

Genes (26): OPUNC02G01310, OPUNC06G14260, OPUNC08G16810, OPUNC09G12300, OPUNC02G11400, OPUNC11G06350, OPUNC03G28810, OPUNC04G26440, OPUNC05G25440, OPUNC01G08350, OPUNC06G12960, OPUNC01G10670, OPUNC08G15530, OPUNC09G17520, OPUNC10G17260, OPUNC02G34920, OPUNC12G02430, OPUNC03G10950, OPUNC03G17060, OPUNC03G28230, OPUNC03G28450, OPUNC07G23490, OPUNC03G12950, OPUNC12G14230, OPUNC05G01870, OPUNC07G25820

Identifier: PWY-6351
Synonyms: IP3 biosynthesis
Pathway class: Cyclitol Biosynthesis
Linked pathways: D-myo-inositol (1,4,5)-trisphosphate -> D-myo-inositol (1,3,4)-trisphosphate biosynthesis; myo-inositol -> myo-inositol biosynthesis
Evidence in the reference record: computational

Summary (from the reference record of this pathway):
General Background myo-Inositol-containing phospholipids play an important role in the control of cellular functions within eukaryotic cells, being part of the intracellular signal transductions pathways from various regulators, including hormones, neurotransmitters, growth factors, and serum [PMID 164246]. When these regulators interact with their receptors in cell membranes, they induce the hydrolysis of certain phosphoinositides to produce second messenger molecules. A particularly important reaction is the cleavage of 1-phosphatidyl-1D-myo-inositol 4,5-bisphosphate, which produces two important secondary messaengers. One of the cleavage products, D-myo-inositol (1,4,5)-trisphosphate, mobilizes Ca2+ ions from intracellular vesicular stores [PMID 6605482, 6146314] while the other product, 1,2-diacyl-sn-glycerol, activates protein kinase C [PMID 438153, 6232463], resulting in a variety of biochemical and pharmacological responses. The second messengers derived from inositol phospholipids are crucial for initiation of cellular activation, proliferation, differentiation and apoptosis. Variability in the sensitivity of individual receptors to D-myo-inositol (1,4,5)-trisphosphate is a key factor that determines whether transient fluxes of Ca2+ release are destined to remain a localized phenomenon, or instead are recruited to produce calcium waves that sweep across the cell. About This Pathway Phosphatidylinositol is synthesized from CDP-diacylglycerol and myo-inositol by phosphatidylinositol synthase. This compound can be phosphorylated by several kinases. In this pathway, it is converted by phosphatidylinositol 4-kinase enzymes to phosphatidylinositol 4-phosphate, which is phosphorylated again by phosphatidylinositol-4-phosphate 5-kinases to form phosphatidylinositol 4,5-bisphosphate. Even though it has been shown that phosphatidylinositol 4,5-bisphosphate is also synthesized from phosphatidylinositol 5-phosphate [PMID 9367159], it is generally accepted that the majority of the phosphatidylinositol 4,5-bisphosphate in mammalian cells comes from phosphatidylinositol 4-phosphate phosphorylation [PMID 12897244]. The last step in this pathway, which is the most important, is catalyzed by phospholipase C enzymes. These enzymes, acting in response to receptor activation, cleave phosphatidylinositol-4,5-bisphosphate to 1,2-diacylglycerol (DAG) and D-myo-inositol (1,4,5)-trisphosphate (IP3). This signal transduction pathway is common to all eukaryotes, and these enzymes are found from yeast to mammals [PMID 4301226]. However, while yeast only have one or two isoform for each enzyme, mammals have very many isoforms (not all of which are presented here) that are expressed in different tissues and under different circumstances. The presence of so many isoforms enables the transducton of multiple signals without interference in complex networks of signaling cascades that are not yet well understood [PMID 18341203]. For example, humans have at least four isoforms of phosphatidylinositol 4-kinase, four isoforms of phosphatidylinositol-4-phosphate 5-kinase, and eleven isoforms of phospholipase C enzymes that belong to at least six distinct classes [PMID 11395409, 12117804, 17895620].
